EMBL GEMs Bacillus cellulosilyticus DSM 2522: Histidine metabolism
Organism: Bacillus cellulosilyticus DSM 2522
7 reactions and 8 genes.
The model file names no subsystems; reactions are grouped by the subsystem or pathway that their identifiers have in BiGG, VMH, KEGG or MetaCyc, so a group may be only a fragment of its pathway.

1. Histidinol-phosphatase, EC 3.1.3.15
   H2O + L-Histidinol phosphate → L-Histidinol + Phosphate  (cytosol)
   Genes: WP_013489832.1

2. Histidinol dehydrogenase, EC 1.1.1.23
   H2O + L-Histidinol + 2 NAD+ → 3 H+ + L-Histidine + 2 NADH  (cytosol)
   Genes: WP_013490110.1

3. N-Formyl-L-glutamate amidohydrolase, EC 3.5.1.68
   H2O + N-Formyl-L-glutamate → Formate + L-Glutamate + 2 H+  (cytosol)
   Genes: WP_013488884.1

4. 1-(5-phosphoribosyl)-5-[(5-phosphoribosylamino)methylideneamino)imidazole-4-carboxamide isomerase, EC 5.3.1.16
   1-(5-Phosphoribosyl)-5-[(5-phosphoribosylamino)methylideneamino]imidazole-4-carboxamide ⇌ 5-[(5-phospho-1-deoxyribulos-1-ylamino)methylideneamino]-1-(5-phosphoribosyl)imidazole-4-carboxamide  (cytosol)
   Genes: WP_013490107.1

5. Phosphoribosylpyrophosphate synthetase, EC 2.7.6.1
   ATP + Alpha-D-Ribose 5-phosphate ⇌ AMP + H+ + 5-Phospho-alpha-D-ribose 1-diphosphate  (cytosol)
   Genes: WP_013486685.1 or WP_013488890.1

6. ATP phosphoribosyltransferase, EC 2.4.2.17
   ATP + 5-Phospho-alpha-D-ribose 1-diphosphate → Diphosphate + 1-(5-Phosphoribosyl)-ATP  (cytosol)
   Genes: WP_013490111.1

7. Phosphoribosyl-ATP pyrophosphatase, EC 3.6.1.31
   H2O + 1-(5-Phosphoribosyl)-ATP → H+ + Diphosphate + 1-(5-Phosphoribosyl)-AMP  (cytosol)
   Genes: WP_013490105.1